L-phenylalanine biosynthesis in Amycolatopsis bartoniae

Class: Amino-acid biosynthesis. Proteins placed by automatic annotation (unreviewed entries).

Sub-pathway: phenylpyruvate from prephenate
Step 1 of 1: prephenate dehydratase (EC 4.2.1.51). Genes: pheA (GCM10017566_06180, A0A8H9IPT6), pheA (GCM10017566_35560, A0A8H9IVU6)
  prephenate + H(+) = 3-phenylpyruvate + CO2 + H2O [RHEA:21648]
